# Phytohormone action > abscisic acid > biosynthesis > zeaxanthin epoxidase (ABA1)

Organism: Pisum sativum
Source: MapMan bin assignment (PLAZA 5.0)

Genes assigned to this bin (2):
- Psat0s1281g0080
- Psat2g167360

Identifier: 11.1.1.1
Parent bin: Phytohormone action > abscisic acid > biosynthesis
